AGORA2 Propionibacterium propionicum F0230a: Purine synthesis
Organism: Propionibacterium propionicum F0230a
11 reactions and 12 genes.
Reactions are grouped by the subsystem they have in other AGORA2 strains.

reaction | equation | compartment | EC | gene rule | PMID
adenylsuccinate lyase | N6-(1,2-Dicarboxyethyl)-AMP <-> AMP + Fumarate | cytoplasm | 4.3.2.2 | 767029.3.peg.479 | -
adenylosuccinate lyase | (S)-2-[5-Amino-1-(5-phospho-D-ribosyl)imidazole-4-carboxamido]succinate <-> 5-Amino-1-(5-Phospho-D-ribosyl)imidazole-4-carboxamide + Fumarate | cytoplasm | 4.3.2.2 | 767029.3.peg.479 | -
Phosphoribosylaminoimidazolecarboxamide Formyltransferase | 10-Formyltetrahydrofolate + 5-Amino-1-(5-Phospho-D-ribosyl)imidazole-4-carboxamide <-> 5-Formamido-1-(5-phospho-D-ribosyl)imidazole-4-carboxamide + 5,6,7,8-Tetrahydrofolate | cytoplasm | 2.1.2.3 | 767029.3.2051_12.peg | -
IMP Cyclohydrolase | Water + IMP <-> 5-Formamido-1-(5-phospho-D-ribosyl)imidazole-4-carboxamide | cytoplasm | 2.1.2.3, 3.5.4.10 | 767029.3.2051_12.peg | -
Glutamine Phosphoribosyldiphosphate Amidotransferase | L-glutamine + Water + 5-Phospho-alpha-D-ribose 1-diphosphate -> L-glutamate + Diphosphate + 5-Phospho-beta-D-ribosylamine | cytoplasm | 2.4.2.14 | 767029.3.2481.peg | -
phosphoribosylglycinamide synthetase | ATP + Glycine + 5-Phospho-beta-D-ribosylamine -> ADP + N1-(5-Phospho-D-ribosyl)glycinamide + proton + hydrogenphosphate | cytoplasm | 6.3.4.13 | 767029.3.478.peg | -
phosphoribosylglycinamide formyltransferase, irreversible | 10-Formyltetrahydrofolate + N1-(5-Phospho-D-ribosyl)glycinamide -> N2-Formyl-N1-(5-phospho-D-ribosyl)glycinamide + proton + 5,6,7,8-Tetrahydrofolate | cytoplasm | 2.1.2.2 | 767029.3.2052_3.peg | -
Phosphoribosylformylglycinamidine Synthase | ATP + N2-Formyl-N1-(5-phospho-D-ribosyl)glycinamide + L-glutamine + Water -> ADP + 2-(Formamido)-N1-(5-phospho-D-ribosyl)acetamidine + L-glutamate + proton + hydrogenphosphate | cytoplasm | 6.3.5.3 | 767029.3.492_7.peg or 767029.3.493_6.peg or 767029.3.579_5.peg | -
phosphoribosylaminoimidazole synthase | ATP + 2-(Formamido)-N1-(5-phospho-D-ribosyl)acetamidine -> ADP + 5-amino-1-(5-phospho-D-ribosyl)imidazole + 2 proton + hydrogenphosphate | cytoplasm | 6.3.3.1 | 767029.3.2480_8.peg | -
Phosphoribosylaminoimidazole carboxylase | 5-amino-1-(5-phospho-D-ribosyl)imidazole + ATP + Bicarbonate -> 5-amino-1-(5-phospho-D-ribosyl)imidazole-4-carboxylate + ADP + proton + hydrogenphosphate | cytoplasm | 4.1.1.21 | 767029.3.925_9.peg or 767029.3.926_22.peg | -
phosphoribosylaminoimidazolesuccinocarboxamide synthase | 5-amino-1-(5-phospho-D-ribosyl)imidazole-4-carboxylate + L-aspartate + ATP -> (S)-2-[5-Amino-1-(5-phospho-D-ribosyl)imidazole-4-carboxamido]succinate + ADP + proton + hydrogenphosphate | cytoplasm | 6.3.2.6 | 767029.3.489_10.peg | -

Genes: 767029.3.peg.479, 767029.3.2051_12.peg, 767029.3.925_9.peg, 767029.3.926_22.peg, 767029.3.2052_3.peg, 767029.3.2481.peg, 767029.3.478.peg, 767029.3.2480_8.peg, 767029.3.489_10.peg, 767029.3.492_7.peg, 767029.3.493_6.peg, 767029.3.579_5.peg